A KEGG organism pathway
Organism: Lingula anatina (Eukaryotes > Animals > other Protostomes > Brachiopoda)
Derived from the reference map by orthology, which does not show that the pathway is active here.

Reaction sequence 1:
1) L-Tyrosine <=> 3-(4-Hydroxyphenyl)pyruvate. L-Tyrosine + 2-Oxoglutarate <=> 3-(4-Hydroxyphenyl)pyruvate + L-Glutamate (R00734, EC 2.6.1.1, 2.6.1.5). Catalysed by tyrosine aminotransferase: 106160540; aspartate aminotransferase, cytoplasmic: 106176584; aspartate aminotransferase, mitochondrial: 106175723.
2) 3-(4-Hydroxyphenyl)pyruvate => Homogentisate. 3-(4-Hydroxyphenyl)pyruvate + Oxygen <=> Homogentisate + CO2 (R02521, EC 1.13.11.27). Catalysed by 4-hydroxyphenylpyruvate dioxygenase: 106176239.
3) Homogentisate => 4-Maleylacetoacetate. Homogentisate + Oxygen <=> 4-Maleylacetoacetate (R02519, EC 1.13.11.5). Catalysed by homogentisate 1,2-dioxygenase: 106151060.
4) 4-Maleylacetoacetate <=> 4-Fumarylacetoacetate (R03181, EC 5.2.1.2). Catalysed by maleylacetoacetate isomerase: 106172347, LOC106172362 (106172362).
5) 4-Fumarylacetoacetate => Acetoacetate + Fumarate. Acetoacetate + Fumarate <=> 4-Fumarylacetoacetate + H2O (R01364, EC 3.7.1.2). Catalysed by fumarylacetoacetase: 106169926.

Reaction sequence 2 (genes listed for only part of it):
1) L-Tyrosine => 3,4-Dihydroxy-L-phenylalanine. Tetrahydrobiopterin + L-Tyrosine + Oxygen <=> 3,4-Dihydroxy-L-phenylalanine + Dihydrobiopterin + H2O (R01815, EC 1.14.16.2). Catalysed by tyrosine 3-monooxygenase: 106153195, 106158393.
2) 3,4-Dihydroxy-L-phenylalanine => Dopamine. 3,4-Dihydroxy-L-phenylalanine <=> Dopamine + CO2 (R02080, EC 4.1.1.28). Catalysed by aromatic-L-amino-acid/L-tryptophan decarboxylase: 106162865, 106180504, 106181427.
3) Dopamine => L-Noradrenaline. Dopamine + 2 Ascorbate + Oxygen <=> L-Noradrenaline + 2 Monodehydroascorbate + H2O (R02535, EC 1.14.17.1). Catalysed by dopamine beta-monooxygenase: 106165088, 106173926, 106180620, 106181793.
4) L-Noradrenaline => L-Adrenaline. Reaction R02533. No gene is listed for this step.

Further reactions:
- L-Tyrosine => Tyramine. L-Tyrosine <=> Tyramine + CO2 (R00736, EC 4.1.1.28). Catalysed by aromatic-L-amino-acid/L-tryptophan decarboxylase: 106162865, 106180504, 106181427.
- Tyramine => 4-Hydroxyphenylacetaldehyde. Tyramine + H2O + Oxygen <=> 4-Hydroxyphenylacetaldehyde + Ammonia + Hydrogen peroxide (R02382, EC 1.4.3.21, 1.4.3.4). Catalysed by monoamine oxidase: 106151999, 106158573, 106160014, 106161269, 106161270, 106177557; primary-amine oxidase: LOC106152866 (106152866).
- 3-Fumarylpyruvate => Pyruvate + Fumarate. 3-Fumarylpyruvate + H2O <=> Fumarate + Pyruvate (R01085, EC 3.7.1.5). Catalysed by acylpyruvate hydrolase: 106164766.
- 3-(4-Hydroxyphenyl)pyruvate <=> 2-Hydroxy-3-(4-hydroxyphenyl)propenoate (R03342, EC 5.3.2.1). Catalysed by phenylpyruvate tautomerase: 106150929, 106153859, 106153864.
- Dopamine => 3,4-Dihydroxyphenylacetaldehyde. Dopamine + H2O + Oxygen <=> 3,4-Dihydroxyphenylacetaldehyde + Ammonia + Hydrogen peroxide (R04300, EC 1.4.3.21, 1.4.3.4). Catalysed by monoamine oxidase: 106151999, 106158573, 106160014, 106161269, 106161270, 106177557; primary-amine oxidase: LOC106152866.
- 3-Methoxytyramine => 3-Methoxy-4-hydroxyphenylacetaldehyde. 3-Methoxytyramine + H2O + Oxygen <=> 3-Methoxy-4-hydroxyphenylacetaldehyde + Hydrogen peroxide + Ammonia (R04890, EC 1.4.3.4). Catalysed by monoamine oxidase: 106151999, 106158573, 106160014, 106161269, 106161270, 106177557.
- L-Noradrenaline => 3,4-Dihydroxymandelaldehyde. L-Noradrenaline + H2O + Oxygen <=> 3,4-Dihydroxymandelaldehyde + Ammonia + Hydrogen peroxide (R02532, EC 1.4.3.4). Catalysed by monoamine oxidase: 106151999, 106158573, 106160014, 106161269, 106161270, 106177557.
- L-Normetanephrine => 3-Methoxy-4-hydroxyphenylglycolaldehyde. L-Normetanephrine + H2O + Oxygen <=> 3-Methoxy-4-hydroxyphenylglycolaldehyde + Ammonia + Hydrogen peroxide (R04893, EC 1.4.3.4). Catalysed by monoamine oxidase: 106151999, 106158573, 106160014, 106161269, 106161270, 106177557.
- L-Adrenaline => 3,4-Dihydroxymandelaldehyde. L-Adrenaline + H2O + Oxygen <=> 3,4-Dihydroxymandelaldehyde + Methylamine + Hydrogen peroxide (R02919, EC 1.4.3.4). Catalysed by monoamine oxidase: 106151999, 106158573, 106160014, 106161269, 106161270, 106177557.
- L-Metanephrine => 3-Methoxy-4-hydroxyphenylglycolaldehyde. L-Metanephrine + H2O + Oxygen <=> 3-Methoxy-4-hydroxyphenylglycolaldehyde + Hydrogen peroxide + Methylamine (R04894, EC 1.4.3.4). Catalysed by monoamine oxidase: 106151999, 106158573, 106160014, 106161269, 106161270, 106177557.
- 3,4-Dihydroxyphenylethyleneglycol <=> 3,4-Dihydroxymandelaldehyde. 3,4-Dihydroxyphenylethyleneglycol + NAD+ <=> 3,4-Dihydroxymandelaldehyde + NADH + H+ (R04880, EC 1.1.1.1). Catalysed by S-(hydroxymethyl)glutathione dehydrogenase / alcohol dehydrogenase: 106174241, 106181674; alcohol dehydrogenase, propanol-preferring: 106150370, 106151961, 106151962, 106155546, 106163699, 106171614, 106171625, 106176799.

Other genes on the map:
- 106169254: LOW QUALITY PROTEIN: aromatic-L-amino-acid decarboxylase-like [K22329; EC 4.1.1.25]

Name of this pathway: Tyrosine metabolism - Lingula anatina
KEGG pathway lak00350
Class: Metabolism > Amino acid metabolism

Modules complete in this genome:
- Tyrosine degradation, tyrosine => homogentisate (M00044)
